One subsystem of Gut microbiome atlas model msp_0805, a genome-scale metabolic model of unclassified Roseburia (metagenomic species pangenome msp_0805): 9 reactions.
The model file names no subsystems; reactions are grouped by the subsystem or pathway that their identifiers have in BiGG, VMH, KEGG or MetaCyc, so a group may be only a fragment of its pathway.

1. 1-(5-Phospho-D-ribosyl)-ATP:pyrophosphate phosphoribosyl-transferase, EC 2.4.2.17
   ATP + PRPP -> PPi + Phosphoribosyl-ATP  (cytosol)

2. Phosphoribosyl-ATP pyrophosphohydrolase, EC 3.6.1.31
   H2O + Phosphoribosyl-ATP -> PPi + Phosphoribosyl-AMP  (cytosol)

3. 1-(5-phospho-D-ribosyl)-AMP 1,6-hydrolase, EC 3.5.4.19
   H2O + Phosphoribosyl-AMP <-> phosphoribosylformiminoaicar-phosphate  (cytosol)

4. N-(5'-Phospho-D-ribosylformimino)-5-amino-1-, EC 5.3.1.16
   phosphoribosylformiminoaicar-phosphate <-> phosphoribulosylformimino-AICAR-phosphate  (cytosol)

5. Imidazole-glycerol-3-phosphate synthase, EC 2.4.2.-, 4.1.3.-, 4.3.2.10
   L-Glutamine + phosphoribulosylformimino-AICAR-phosphate -> L-Glutamate + H+ + D-erythro-imidazol-glycerol-phosphate + AICAR  (cytosol)

6. 5-Amino-2-oxopentanoate:2-oxoglutarate aminotransferase, EC 2.6.1.9
   2-Oxoglutarate + L-histidinol-phosphate <-> L-Glutamate + imidazole acetol-phosphate  (cytosol)

7. D-erythro-1-(Imidazol-4-yl)glycerol 3-phosphate hydro-lyase, EC 4.2.1.19
   D-erythro-imidazol-glycerol-phosphate -> H2O + imidazole acetol-phosphate  (cytosol)

8. 4-imidazolone-5-propanoate amidohydrolase, EC 3.5.2.7
   H2O + 4-Imidazolone-5-propanoate -> N-Formimino-L-glutamate  (cytosol)

9. L-Histidinol-phosphate phosphohydrolase, EC 3.1.3.15
   H2O + L-histidinol-phosphate -> Phosphate + H+ + L-Histidinol  (cytosol)

Subsystem: Histidine metabolism